Protein biosynthesis > translation initiation > mRNA loading > eIF4F mRNA unwinding complex > component eIF4E
Spirodela polyrhiza, MapMan bin assignment (MapMan store resource 545)

Identifier: 17.3.2.3.1
Parent bin: Protein biosynthesis > translation initiation > mRNA loading > eIF4F mRNA unwinding complex

Genes assigned to this bin (1):
- spipo13g0033100
